Pathway: Fatty acid degradation - Mycoplasmopsis bovis Hubei-1
KEGG pathway mbh00071
Organism: Mycoplasmopsis bovis Hubei-1 (Prokaryotes > Bacteria > Mycoplasmatota > Mycoplasmopsis)
Derived from the reference map by orthology, which does not show that the pathway is active here.
Class: Metabolism > Lipid metabolism

Reactions
  Primary alcohol <=> Aldehyde. Primary alcohol + NAD+ <=> Aldehyde + NADH + H+ (R00623, EC 1.1.1.1). Catalysed by alcohol dehydrogenase, propanol-preferring: adhT1 (MMB_0315), adhT2 (MMB_0330).
